Organism: Streptomyces hawaiiensis. Proteins placed by automatic annotation (unreviewed entries).

Member: valine dehydrogenase (NAD(+)) (EC 1.4.1.23). Genes: CEB94_19620 (A0A6G5RFC3)
  L-valine + NAD(+) + H2O = 3-methyl-2-oxobutanoate + NH4(+) + NADH + H(+) [RHEA:30763]

Pathway: L-valine degradation (amino-acid degradation) in Streptomyces hawaiiensis.
